Pathway: Glycosphingolipid biosynthesis - ganglio series - Zootoca vivipara (common lizard)
KEGG pathway zvi00604
Organism: Zootoca vivipara (common lizard) (Eukaryotes > Animals > Reptiles > Squamata)
Derived from the reference map by orthology, which does not show that the pathway is active here.
Class: Metabolism > Glycan biosynthesis and metabolism

Glycosphingolipid biosynthesis, ganglio series, LacCer => GT3 (module M00069, complete in this genome):
Step 1: Lactosylceramide => GM3. CMP-N-acetylneuraminate + Lactosylceramide <=> CMP + GM3 (R05937, EC 2.4.3.9). Catalysed by lactosylceramide alpha-2,3-sialyltransferase (sialyltransferase 9): ST3GAL5 (118079076).
Step 2: GM3 => GD3. CMP-N-acetylneuraminate + GM3 <=> CMP + GD3 (R05940, EC 2.4.3.8). Catalysed by alpha-N-acetylneuraminate alpha-2,8-sialyltransferase (sialyltransferase 8A): ST8SIA1 (118091196).
Step 3: GD3 => GT3. CMP-N-acetylneuraminate + GD3 <=> CMP + GT3 (R05947, EC 2.4.3.8). Catalysed by alpha-N-acetyl-neuraminate alpha-2,8-sialyltransferase (sialyltransferase 8E): ST8SIA5 (118077198); alpha-N-acetylneuraminate alpha-2,8-sialyltransferase (sialyltransferase 8A): ST8SIA1.

Further reactions:
- Lactosylceramide => GA2. UDP-N-acetyl-D-galactosamine + Lactosylceramide <=> UDP + GA2 (R05938, EC 2.4.1.92). Catalysed by (N-Acetylneuraminyl)-galactosylglucosylceramide N-acetylgalactosaminyltransferase: B4GALNT1 (118078702).
- GA2 => Asialo-GM1. UDP-D-galactose + GA2 <=> UDP + Asialo-GM1 (R05956, EC 2.4.1.62). Catalysed by ganglioside galactosyltransferase: 118078050, B3GALT4 (118078811).
- Asialo-GM1 => GM1b. CMP-N-acetylneuraminate + Asialo-GM1 <=> CMP + GM1b (R05957, EC 2.4.3.2). Catalysed by beta-galactoside alpha-2,3-sialyltransferase (sialyltransferase 4A): ST3GAL1 (118090445); beta-galactoside alpha-2,3-sialyltransferase (sialyltransferase 4B): ST3GAL2 (118087181).
- GM1b => GD1c. CMP-N-acetylneuraminate + GM1b <=> CMP + GD1c (R05958). Catalysed by alpha-N-acetyl-neuraminate alpha-2,8-sialyltransferase (sialyltransferase 8E): ST8SIA5.
- GM1b => GD1a. CMP-N-acetylneuraminate + GM1b <=> CMP + GD1a (R05959, EC 2.4.3.7). Catalysed by N-acetylgalactosaminide alpha-2,6-sialyltransferase (sialyltransferase 7C): ST6GALNAC3 (118088204); N-acetylgalactosaminide alpha-2,6-sialyltransferase (sialyltransferase 7D): ST6GALNAC4 (118077773); N-acetylgalactosaminide alpha-2,6-sialyltransferase (sialyltransferase 7E): ST6GALNAC5 (118088383); N-acetylgalactosaminide alpha-2,6-sialyltransferase (sialyltransferase 7F): ST6GALNAC6 (118077775).
- GM3 => GM2. UDP-N-acetyl-D-galactosamine + GM3 <=> UDP + GM2 (R05939, EC 2.4.1.92). Catalysed by (N-Acetylneuraminyl)-galactosylglucosylceramide N-acetylgalactosaminyltransferase: B4GALNT1.
- GM2 => GM1. UDP-D-galactose + GM2 <=> UDP + GM1 (R05941, EC 2.4.1.62). Catalysed by ganglioside galactosyltransferase: 118078050, B3GALT4.
- GM1 => GD1a. CMP-N-acetylneuraminate + GM1 <=> CMP + GD1a (R05942, EC 2.4.3.2). Catalysed by beta-galactoside alpha-2,3-sialyltransferase (sialyltransferase 4A): ST3GAL1; beta-galactoside alpha-2,3-sialyltransferase (sialyltransferase 4B): ST3GAL2.
- GD1a => GT1a. CMP-N-acetylneuraminate + GD1a <=> CMP + GT1a (R05943, EC 2.4.3.-). Catalysed by alpha-N-acetyl-neuraminate alpha-2,8-sialyltransferase (sialyltransferase 8E): ST8SIA5.
- GD1a => GT1aalpha. CMP-N-acetylneuraminate + GD1a <=> CMP + GT1aalpha (R05945). Catalysed by N-acetylgalactosaminide alpha-2,6-sialyltransferase (sialyltransferase 7F): ST6GALNAC6.
- GM1 => GM2. GM1 + H2O <=> GM2 + D-Galactose (R06010, EC 3.2.1.23). Catalysed by beta-galactosidase: GLB1 (118091698).
- GM2 => GM3. GM2 + H2O <=> GM3 + N-Acetyl-D-galactosamine (R06004, EC 3.2.1.52). Catalysed by hexosaminidase: HEXB (118076782), HEXA (118086435).
- GD3 => GD2. UDP-N-acetyl-D-galactosamine + GD3 <=> UDP + GD2 (R05946, EC 2.4.1.92). Catalysed by (N-Acetylneuraminyl)-galactosylglucosylceramide N-acetylgalactosaminyltransferase: B4GALNT1.
- GD2 => GD1b. UDP-D-galactose + GD2 <=> UDP + GD1b (R05948, EC 2.4.1.62). Catalysed by ganglioside galactosyltransferase: 118078050, B3GALT4.
- GD1b => GT1b. CMP-N-acetylneuraminate + GD1b <=> CMP + GT1b (R05949, EC 2.4.3.2). Catalysed by beta-galactoside alpha-2,3-sialyltransferase (sialyltransferase 4A): ST3GAL1; beta-galactoside alpha-2,3-sialyltransferase (sialyltransferase 4B): ST3GAL2.
- GT1b => GQ1b. CMP-N-acetylneuraminate + GT1b <=> CMP + GQ1b (R05950, EC 2.4.99.-). Catalysed by alpha-N-acetyl-neuraminate alpha-2,8-sialyltransferase (sialyltransferase 8E): ST8SIA5.
- GT1b => GQ1balpha. CMP-N-acetylneuraminate + GT1b <=> CMP + GQ1balpha (R05951). Catalysed by N-acetylgalactosaminide alpha-2,6-sialyltransferase (sialyltransferase 7F): ST6GALNAC6.
- GT3 => GT2. UDP-N-acetyl-D-galactosamine + GT3 <=> UDP + GT2 (R05952, EC 2.4.1.92). Catalysed by (N-Acetylneuraminyl)-galactosylglucosylceramide N-acetylgalactosaminyltransferase: B4GALNT1.
- GT2 => GT1c. UDP-D-galactose + GT2 <=> UDP + GT1c (R05953, EC 2.4.1.62). Catalysed by ganglioside galactosyltransferase: 118078050, B3GALT4.

Other genes on the map:
- SLC33A1 (118093731): acetyl-coenzyme A transporter 1 [K03372; EC 2.3.1.-]

Modules complete in this genome:
- Glycosphingolipid biosynthesis, ganglio series, LacCer => GT3 (M00069)
